EMBL GEMs Methylocapsa acidiphila B2: Lysine metabolism
Organism: Methylocapsa acidiphila B2
16 reactions and 7 genes.
The model file names no subsystems; reactions are grouped by the subsystem or pathway that their identifiers have in BiGG, VMH, KEGG or MetaCyc, so a group may be only a fragment of its pathway.

1. Lysine oxygenase (LYSMO), EC 1.13.12.2
   L-Lysine + O2 => CO2 + H+ + H2O + 5-Aminopentanamide  (cytosol)

2. APENTAMAH, EC 3.5.1.30
   H2O + 5-Aminopentanamide => 5-Aminopentanoate + Ammonia  (cytosol)

3. 5-aminopentanoate:2-oxoglutarate aminotransferase (APTNAT), EC 2.6.1.48
   2-Oxoglutarate + 5-Aminopentanoate <=> L-Glutamate + 5-Oxopentanoate  (cytosol)

4. 2 aminoadipate transaminase (AATA), EC 2.6.1.39
   L-Glutamate + 2 Oxoadipate <=> 2-Oxoglutarate + L 2 Aminoadipate  (cytosol)

5. Glutarate-semialdehyde:NAD+ oxidoreductase (OXPTNDH), EC 1.2.1.20
   H2O + NAD+ + 5-Oxopentanoate => 2 H+ + NADH + Glutarate  (cytosol)
   Genes: WP_026607193.1 or WP_026607261.1

6. Glutaryl-CoA synthetase (GLCOAS), EC 6.2.1.6
   ATP + CoA + Glutarate => ADP + Phosphate + Glutaryl-CoA  (cytosol)
   Genes: WP_026608126.1

7. Glutaryl-CoA dehydrogenase (citosol) (GLUTCOADHc), EC 1.3.99.7
   FAD + H+ + Glutaryl-CoA => Crotonoyl-CoA + CO2 + FADH2  (cytosol)
   Genes: WP_026606630.1

8. Lysine racemase (LYSRC), EC 5.1.1.9
   L-Lysine <=> D-Lysine  (cytosol)

9. D Lysinepyruvate aminotransferase (DLYSPYRAT)
   Pyruvate + D-Lysine <=> D-Alanine + 6-Amino-2-oxohexanoate  (cytosol)

10. PPD2CSPp spontaneous cyclization reaction (AOXHEXCYCL)
   6-Amino-2-oxohexanoate <=> H2O + Delta1-Piperideine-2-carboxylate  (cytosol)

11. L PipecolateNADP 2 oxidoreductase (1PPDCRc), EC 1.5.1.21
   H+ + NADPH + Delta1-Piperideine-2-carboxylate => NADP+ + L-Pipecolate  (cytosol)

12. L Pipecolateoxygen 1 6 oxidoreductase (LPCOXc), EC 1.5.3.7
   O2 + L-Pipecolate => H+ + Hydrogen peroxide + 2,3,4,5-Tetrahydropyridine-2-carboxylate  (cytosol)

13. AAPSAS (AADSACYCL), EC 1.2.1.31, 1.4.1.18
   H+ + H2O + 2,3,4,5-Tetrahydropyridine-2-carboxylate <=> L 2 Aminoadipate 6 semialdehyde  (cytosol)

14. L-aminoadipate-semialdehyde dehydrogenase (NADH) (AASAD3), EC 1.2.1.31
   H2O + NAD+ + L 2 Aminoadipate 6 semialdehyde => 2 H+ + NADH + L 2 Aminoadipate  (cytosol)
   Genes: WP_026605981.1

15. 2 Oxoadipatelipoamde 2 oxidoreductase decarboxylating and acceptor succinylating (OXOADLR), EC 1.2.4.2
   H+ + 2 Oxoadipate + Lipoamide => CO2 + S-Glutaryldihydrolipoamide  (cytosol)
   Genes: WP_026608124.1

16. Glutaryl CoAdihydrolipoamide S succinyltransferase (GLCOASYNT), EC 2.3.1.61
   CoA + S-Glutaryldihydrolipoamide => Dihydrolipoamide + Glutaryl-CoA  (cytosol)
   Genes: WP_026608125.1